Organism: Polynucleobacter kasalickyi. Proteins placed by automatic annotation (unreviewed entries).

Sub-pathway: pyridoxal 5'-phosphate from pyridoxine 5'-phosphate
Step 1 of 1: pyridoxal 5'-phosphate synthase (EC 1.4.3.5). Genes: pdxH (SAMN06296008_10682, A0A1W1ZQU4)
  pyridoxine 5'-phosphate + O2 = pyridoxal 5'-phosphate + H2O2 [RHEA:15149]
  pyridoxamine 5'-phosphate + O2 + H2O = pyridoxal 5'-phosphate + H2O2 + NH4(+) [RHEA:15817]

Pathway: pyridoxal 5'-phosphate salvage (cofactor metabolism) in Polynucleobacter kasalickyi.
